Type III secretion system in Baekduia soli BR7-21

Genome GCF_007970665.1 (Actinomycetota); 6 of 37 orthologous groups present.

- MltE, Lytic murein transglycosylase or regulatory protein (may contain LysM/invasin domain), includes type III secretion system proteins IagB/IpgF/YsaH (COG0741): FSW04_RS04400 (WP_187369241.1, 455 aa), FSW04_RS09935 (WP_267128326.1, 142 aa), FSW04_RS19855 (WP_146921967.1, 214 aa), FSW04_RS27965 (WP_187368941.1, 349 aa)
- SctL, Flagellar biosynthesis/Type III secretion system stator protein FliH/YscL/OrgB/HrpE, SctL family (COG1317): FSW04_RS04040 (WP_146916518.1, 152 aa)
- SctN, Flagellar biosynthesis/Type III secretion system ATPase FliI/YscN/InvC/EscN, SctN family (COG1157): FSW04_RS04045 (WP_146916521.1, 492 aa)
- SctQ, Flagellar biosynthesis/Type III secretion system protein FliN/YscQ/SpaO/HrcQ, SctQ family (COG1886): FSW04_RS04120 (WP_146916554.1, 290 aa), FSW04_RS04145 (WP_146916564.1, 124 aa)
- YlqH, Type III secretion system substrate exporter, FlhB-like (COG2257): FSW04_RS03980 (WP_146916492.1, 102 aa)
- YopM, Type III secretion system effector YopM, contains leucine-rich repeats (COG4886): FSW04_RS27145 (WP_228430451.1, 239 aa)
Not found in this genome: FlgN (COG3418), LcrH (COG6021), LcrQ (COG6030), SctA (COG6009), SctB (COG6010), SctD (COG6011), SctE (COG5613), SctF (COG6012), SctG (COG3126), SctI (COG6013), SctJ (COG4669), SctK (COG6014), SctO (COG6015), SctP (COG6016), SctR (COG4790), SctS (COG4794), SctT (COG4791), SctU (COG4792), SctV (COG4789), SctW (COG6017), SycN (COG6023), TyeA (COG6024), YopE (COG6025), YopH (COG5599), YopP (COG6026), YopR (COG6028), YopT (COG6029), YscB (COG6020), YscE (COG6019), YscG (COG6018), YscX (COG6022)
